# RNA biosynthesis > transcriptional regulation > transcriptional co-activator (BET/GTE)

Organism: Eragrostis curvula
Source: MapMan bin assignment (PLAZA 5.0)

Genes assigned to this bin (18):
EJB05_09611, EJB05_09612, EJB05_10026, EJB05_12400, EJB05_17661, EJB05_17677, EJB05_20942, EJB05_25079, EJB05_25080, EJB05_29055, EJB05_29057, EJB05_32584, EJB05_38260, EJB05_38345, EJB05_46409, EJB05_46410, EJB05_50943, EJB05_52358

Identifier: 15.5.52
Parent bin: RNA biosynthesis > transcriptional regulation
